Receptor: pdgfrb
Organism: Xenopus tropicalis

Ligands in cell-cell communication lists:
- lrig2: listed by ConnectomeDB2025; inferred from the human pair; PMID 30015847
- pdgfb: listed by ConnectomeDB2025; inferred from the human pair; PMID 11903042
- pdgfc: listed by ConnectomeDB2025; inferred from the human pair; PMID 19795151
- pdgfd: listed by ConnectomeDB2025; inferred from the human pair; PMID 14514732
- vegfa: listed by ConnectomeDB2025; inferred from the human pair; PMID 29180757